Protein biosynthesis > ribosome biogenesis > small ribosomal subunit (SSU) > SSU proteome > component RPS16
Coffea canephora, MapMan bin assignment (PLAZA 5.0)

Identifier: 17.1.3.1.18
Parent bin: Protein biosynthesis > ribosome biogenesis > small ribosomal subunit (SSU) > SSU proteome

Genes assigned to this bin (1):
- Cc02_g18980
